# Cell division > cell cycle organisation > cell cycle control > CYCLIN-dependent protein kinase complex > catalytic component CDKB

Organism: Chenopodium quinoa
Source: MapMan bin assignment (MapMan store resource 546)

Genes assigned to this bin (4):
aur62006460-ra, aur62043316-ra, aur62035182-ra, aur62029816-ra

Identifier: 13.2.1.2.2
Parent bin: Cell division > cell cycle organisation > cell cycle control > CYCLIN-dependent protein kinase complex
